Organism: Lupinus albus
Source: MapMan bin assignment (PLAZA 5.0)

Genes assigned to this bin (2):
- Lalb_Chr12g0209691
- Lalb_Chr19g0125591

MapMan bin: Protein homeostasis > ubiquitin-proteasome system > N-degron pathways > Arg/N-degron pathway > Arg/N-recognin activities > type-II-residues E3 ubiquitin ligase (PRT1)
Identifier: 19.2.1.2.2.2
Parent bin: Protein homeostasis > ubiquitin-proteasome system > N-degron pathways > Arg/N-degron pathway > Arg/N-recognin activities
